Kcnt2
Organism: Rattus norvegicus (translated from human by orthology)
Evidence: text mining, prediction, high-throughput screens or automatic expansion of pathway diagrams; not curated as such by hand
Identifier: A0A0G2K0H1

Text-mined or predicted regulation:
Transcription factors without a cited paper, each regulates transcription of Kcnt2: A0A8I5ZMQ8, A6IHU9, Egr1, Esr1, Fos, Foxa1, Gata2, Gata3, Hnf4a, Prdm14, Tal1, Tfap2c [PAZAR, DoRothEA confidence D]; Foxj2, Hes1, Onecut1, Pax6, Sox11 [ReMap, DoRothEA confidence D]